CDP-diacylglycerol biosynthesis in Faecalicatena orotica

Class: Phospholipid metabolism. Proteins placed by automatic annotation (unreviewed entries).

Sub-pathway: CDP-diacylglycerol from sn-glycerol 3-phosphate
Step 3 of 3: phosphatidate cytidylyltransferase (EC 2.7.7.41). Genes: A8806_107222 (A0A2Y9BFH3)
  a 1,2-diacyl-sn-glycero-3-phosphate + CTP + H(+) = a CDP-1,2-diacyl-sn-glycerol + diphosphate [RHEA:16229]
